Organism: Okibacterium fritillariae. Proteins placed by automatic annotation (unreviewed entries).

Other members. Genes: SAMN06309945_2207 (A0A1T5KG97)

Pathway: dTDP-L-rhamnose biosynthesis (carbohydrate biosynthesis) in Okibacterium fritillariae.
